Flagellar assembly - Erwinia persicina
KEGG pathway epe02040
Organism: Erwinia persicina (Prokaryotes > Bacteria > Enterobacteria > Erwinia)
Projected from a reference pathway through KEGG orthologs, so not all of it need apply to this organism.
Class: Cellular Processes > Cell motility

Genes
* CI789_10125: flagellar hook-basal body complex protein FliE [K02408]
* CI789_10130: flagellar basal body M-ring protein FliF [K02409]
* CI789_10135: flagellar motor switch protein FliG [K02410]
* CI789_10140: flagellar assembly protein FliH [K02411]
* fliI (CI789_10145): flagellum-specific ATP synthase FliL [K02412; EC 7.4.2.8]
* fliJ (CI789_10150): flagella biosynthesis chaperone FliJ [K02413]
* CI789_10155: flagellar hook-length control protein FliK [K02414]
* fliL (CI789_10160): flagellar basal body-associated protein FliL [K02415]
* CI789_10165: flagellar motor switch protein FliM [K02416]
* CI789_10170: flagellar motor switch protein FliN [K02417]
* fliO (CI789_10175): flagellar biosynthetic protein FliO [K02418]
* fliP (CI789_10180): flagellar biosynthetic protein FliP [K02419]
* fliQ (CI789_10185): flagellar biosynthetic protein FliQ [K02420]
* fliR (CI789_10190): flagellar type III secretion system protein FliR [K02421]
* CI789_06455: flagellar protein FlhE [K03516]
* flhA (CI789_06450): flagellar biosynthesis protein FlhA [K02400]
* CI789_06445: flagellar type III secretion system protein FlhB [K02401]
* CI789_10435: flagellar basal body P-ring formation protein FlgA [K02386]
* CI789_10430: flagellar basal body rod protein FlgB [K02387]
* flgC (CI789_10425): flagellar basal body rod protein FlgC [K02388]
* flgD (CI789_10420): flagellar hook assembly protein FlgD [K02389]
* flgE (CI789_10415): flagellar hook protein FlgE [K02390]
* flgF (CI789_10410): flagellar basal body rod protein FlgF [K02391]
* flgG (CI789_10405): flagellar basal-body rod protein FlgG [K02392]
* CI789_10400: flagellar basal body L-ring protein FlgH [K02393]
* flgI (CI789_10395): flagellar basal body P-ring protein FlgI [K02394]
* flgJ (CI789_10390): flagellar assembly peptidoglycan hydrolase FlgJ [K02395]
* CI789_10385: flagellar hook-associated protein FlgK [K02396]
* flgL (CI789_10380): flagellar hook-filament junction protein FlgL [K02397]
* CI789_13015: hypothetical protein [K02406]
* CI789_06105: flagellin FliC [K02406]
* CI789_06100: flagellar filament capping protein FliD [K02407]
* CI789_06095: flagella export chaperone FliS [K02422]
* CI789_06090: flagella biosynthesis regulatory protein FliT [K02423]
* motA (CI789_06385): flagellar motor stator protein MotA [K02556]
* CI789_06390: motility protein MotB [K02557]
* CI789_10440: anti-sigma-28 factor FlgM [K02398]
* CI789_10445: flagellar biosynthesis protein FlgN [K02399]
* CI789_00575: amino acid ABC transporter substrate-binding protein [K02424]
* CI789_06155: flagella biosynthesis regulatory protein FliZ [K02425]
* CI789_21660: RNA polymerase sigma factor RpoD [K03086]
* CI789_06375: flagellar transcriptional regulator FlhD [K02403]
* CI789_06380: flagellar transcriptional regulator FlhC [K02402]
* CI789_20980: RNA polymerase factor sigma-54 [K03092]
* fliA (CI789_06150): RNA polymerase sigma factor FliA [K02405]

Related pathways
* Bacterial chemotaxis; Bacterial secretion system
